Organism: Mus musculus
Source: Rat Genome Database disease ontology annotations
Evidence codes: ISO sequence orthology

Genes annotated directly (1):
- Ugt1a1 (UDP glucuronosyltransferase 1 family, polypeptide A1): ISO from CTD PMID:20194756

Disease: kernicterus
A brain disease that is characterized by hyperbilirubinemia-induced brain dysfunction.
Identifier: DOID:2382
Synonyms: bilirubin encephalopathies; bilirubin encephalopathy; hyperbilirubinemic encephalopathy
Parent terms: is a hemolytic disease of the fetus; is a bilirubin metabolic disorder; is a Metabolic Brain Diseases
